Glycine biosynthesis in Roseovarius lutimaris

Class: Amino-acid biosynthesis. Proteins placed by automatic annotation (unreviewed entries).

Sub-pathway: glycine from L-serine
Step 1 of 1: glycine hydroxymethyltransferase (EC 2.1.2.1). Genes: glyA (SAMN04487859_14119, A0A1I5GWA6)
  (6R)-5,10-methylene-5,6,7,8-tetrahydrofolate + glycine + H2O = (6S)-5,6,7,8-tetrahydrofolate + L-serine [RHEA:15481]
